LPS core biosynthesis in Bradyrhizobium lablabi

Class: Bacterial outer membrane biogenesis. Proteins placed by automatic annotation (unreviewed entries).

Member: D-glycero-beta-D-manno-heptose 1-phosphate adenylyltransferase (EC 2.7.7.70); D-glycero-beta-D-manno-heptose-7-phosphate kinase (EC 2.7.1.167). Genes: hldE (CQ14_32140, A0A0R3MUB2)
  D-glycero-beta-D-manno-heptose 1-phosphate + ATP + H(+) = ADP-D-glycero-beta-D-manno-heptose + diphosphate [RHEA:27465]
  D-glycero-beta-D-manno-heptose 7-phosphate + ATP = D-glycero-beta-D-manno-heptose 1,7-bisphosphate + ADP + H(+) [RHEA:27473]
Member: D-glycero-beta-D-manno-heptose-7-phosphate kinase (EC 2.7.1.167); D-glycero-beta-D-manno-heptose 1-phosphate adenylyltransferase (EC 2.7.7.70). Genes: hldE (SAMN05444159_6105, A0A1M7BD30)
  D-glycero-beta-D-manno-heptose 7-phosphate + ATP = D-glycero-beta-D-manno-heptose 1,7-bisphosphate + ADP + H(+) [RHEA:27473]
  D-glycero-beta-D-manno-heptose 1-phosphate + ATP + H(+) = ADP-D-glycero-beta-D-manno-heptose + diphosphate [RHEA:27465]
Member: lipid IVA 3-deoxy-D-manno-octulosonic acid transferase (EC 2.4.99.12). Genes: CQ14_16660 (A0A0R3MNH7), SAMN05444159_5249 (A0A1M6YLB3)
  lipid IVA (E. coli) + CMP-3-deoxy-beta-D-manno-octulosonate = alpha-Kdo-(2->6)-lipid IVA (E. coli) + CMP + H(+) [RHEA:28066]
